glycolate and glyoxylate degradation II

Organism: Zea mays M162W
Source: MaizeGDB_E2P2_M162W E2P2 pathway table (computationally predicted pathway/genome database)

Reaction steps:
1. an oxidized electron carrier + glycolate => a reduced two electron carrier + glyoxylate (EC 1.1.99.14; GLYCOLATEDEHYDRO-RXN)
   enzyme: glycolate dehydrogenase, encoded by Zm00033ab123270
2. acetyl-CoA + H2O + glyoxylate => H+ + (S)-malate + coenzyme A (EC 2.3.3.9; MALSYN-RXN)
   enzyme: malate synthase, encoded by Zm00033ab083180

Genes (2): Zm00033ab123270, Zm00033ab083180

Identifier: GLYOXDEG-PWY
Synonyms: glyoxylate degradation
Pathway class: Glycolate Degradation
Evidence in the reference record: experimental

Summary (from the reference record of this pathway):
General background: Glycolate as an intermediate of the photorespiration pathway as well as glyoxylate an compound involved in the glyoxylate cycle are compounds that can branch off from those pathways. Both compounds are recycled as carbon and energy source in the glycolate and glyoxylate degradation (this pathway) which channels the metabolism towards the TCA cycle II (plants and fungi), the central component of carbohydrate metabolism. About the pathway: The two reactions of this pathway are embedded in other pathways as well (see photorespiration, glyoxylate cycle). The first step is catalyzed by glycolate dehydrogenase, the enzyme that oxidizes glycolate and forms glyoxylate. It has not been ruled out that the enzyme might be involved in other catalytic activities in vivo as well [PMID 14966218]. The second step is carried out by malate synthase, one of the key enzymes in the glyoxylate cycle. The enzyme has been identified in Arabidopsis and shown to be partially dispensable for lipid utilization and gluconeogenesis in Arabidopsis seedlings [PMID 15272001]. Usually the enzyme participates in storage lipid mobilization in germinating seeds and seedlings of higher plants by catalyzing the condensation of glyoxylate and acetyl coenzyme A to form malate [PMID 2914930].
